UMP biosynthesis via de novo pathway in Microbacterium caowuchunii

Class: Pyrimidine metabolism. Proteins placed by automatic annotation (unreviewed entries).

Sub-pathway: (S)-dihydroorotate from bicarbonate
Step 1 of 3: carbamoyl-phosphate synthase (glutamine-hydrolyzing) (EC 6.3.5.5); glutaminase (EC 3.5.1.2). Genes: carA (F6B40_05770, A0A5N0TLY6)
  hydrogencarbonate + L-glutamine + 2 ATP + H2O = carbamoyl phosphate + L-glutamate + 2 ADP + phosphate + 2 H(+) [RHEA:18633]
  L-glutamine + H2O = L-glutamate + NH4(+) [RHEA:15889]
Step 1 of 3: carbamoyl-phosphate synthase (glutamine-hydrolyzing) (EC 6.3.5.5); carbamoyl-phosphate synthase (ammonia) (EC 6.3.4.16). Genes: carB (F6B40_05765, A0A5N0TMT6)
  hydrogencarbonate + L-glutamine + 2 ATP + H2O = carbamoyl phosphate + L-glutamate + 2 ADP + phosphate + 2 H(+) [RHEA:18633]
  hydrogencarbonate + NH4(+) + 2 ATP = carbamoyl phosphate + 2 ADP + phosphate + 2 H(+) [RHEA:18029]
Step 2 of 3: aspartate carbamoyltransferase (EC 2.1.3.2). Genes: pyrB (F6B40_05785, A0A5J6KV07)
  carbamoyl phosphate + L-aspartate = N-carbamoyl-L-aspartate + phosphate + H(+) [RHEA:20013]
Step 3 of 3: dihydroorotase (EC 3.5.2.3). Genes: pyrC (F6B40_05780, A0A5N0TP58)
  (S)-dihydroorotate + H2O = N-carbamoyl-L-aspartate + H(+) [RHEA:24296]

Sub-pathway: orotate from (S)-dihydroorotate (quinone route)
Step 1 of 1: dihydroorotate dehydrogenase (quinone) (EC 1.3.5.2). Genes: pyrD (F6B40_01570, A0A5N0TPR0)
  (S)-dihydroorotate + a quinone = orotate + a quinol [RHEA:30187]

Sub-pathway: UMP from orotate
Step 1 of 2: orotate phosphoribosyltransferase (EC 2.4.2.10). Genes: pyrE (F6B40_06120, A0A5J6KZ55)
  orotidine 5'-phosphate + diphosphate = orotate + 5-phospho-alpha-D-ribose 1-diphosphate [RHEA:10380]
Step 2 of 2: orotidine-5'-phosphate decarboxylase (EC 4.1.1.23). Genes: pyrF (F6B40_05760, A0A5N0TJ53)
  orotidine 5'-phosphate + H(+) = UMP + CO2 [RHEA:11596]
